Starch and sucrose metabolism - Coxiella mudrowiae
KEGG pathway cey00500
Organism: Coxiella mudrowiae (Prokaryotes > Bacteria > other Gammaproteobacteria > Coxiella)
Derived from the reference map by orthology, which does not show that the pathway is active here.
Class: Metabolism > Carbohydrate metabolism

Reactions:
- D-Glucose 1-phosphate => UDP-glucose. UTP + D-Glucose 1-phosphate <=> Diphosphate + UDP-glucose (R00289, EC 2.7.7.9). Catalysed by UTP--glucose-1-phosphate uridylyltransferase: galU (CleRT_10600).
- D-Glucose 1-phosphate <=> D-Glucose 6-phosphate (R08639, EC 5.4.2.2). Catalysed by phosphomannomutase / phosphoglucomutase: CleRT_13060.
- D-Glucose 6-phosphate <=> D-Fructose 6-phosphate (R00771, EC 5.3.1.9). Catalysed by glucose-6-phosphate isomerase: pgi (CleRT_10610).
